Ascorbate and aldarate metabolism - Candidatus Paracaedimonas acanthamoebae
KEGG pathway caq00053
Organism: Candidatus Paracaedimonas acanthamoebae (Prokaryotes > Bacteria > Alphaproteobacteria > Paracaedimonas)
Projected from a reference pathway through KEGG orthologs, so not all of it need apply to this organism.
Class: Metabolism > Carbohydrate metabolism

UDP-GlcA/GalA biosynthesis, UDP-Glc => UDP-GlcA => UDP-GalA (module M00999, complete in this genome)
1. UDP-glucose => UDP-glucuronate. UDP-glucose + H2O + 2 NAD+ <=> UDP-glucuronate + 2 NADH + 2 H+ (R00286, EC 1.1.1.22). Catalysed by UDPglucose 6-dehydrogenase: IM40_04080.
2. UDP-glucuronate <=> UDP-D-galacturonate (R01385, EC 5.1.3.6). Catalysed by UDP-glucuronate 4-epimerase: IM40_01475.

Modules complete in this genome
  UDP-GlcA/GalA biosynthesis, UDP-Glc => UDP-GlcA => UDP-GalA (M00999)
